Pathway: Integrated stress response (ISR) signaling pathway - Halobacterium litoreum
KEGG pathway hlu04156
Organism: Halobacterium litoreum (Prokaryotes > Archaea > Methanobacteriota > Halobacterium)
The steps and any description are KEGG's general ones. This genome's genes are matched to them by orthology.
Class: Cellular Processes > Cell growth and death

Genes:
- LT972_10045: translation initiation factor IF-2 subunit alpha [K03237]
- LT972_05580: translation initiation factor IF-2 subunit beta [K03238]
- LT972_01190: translation initiation factor IF-2 subunit gamma [K03242]
- LT972_03880: translation initiation factor eIF-2B [K03680]
- LT972_03290: tRNA-Met [K14230]
- LT972_10015: tRNA-Met [K14230]
- LT972_12225: tRNA-Ile [K14230]
- dnaK (LT972_10345): molecular chaperone DnaK [K04043]
- LT972_01000: TCP-1/cpn60 chaperonin family protein [K04077; EC 5.6.1.7]
- LT972_11305: thermosome subunit [K04077; EC 5.6.1.7]
- LT972_13625: TCP-1/cpn60 chaperonin family protein [K04077; EC 5.6.1.7]
